# Cell wall organisation > cell wall proteins > hydroxyproline-rich glycoprotein activities > arabinogalactan-protein activities > classical arabinogalactan protein

Organism: Brassica oleracea
Source: MapMan bin assignment (PLAZA 5.0)

Genes assigned to this bin (15):
- BolC3t13742H
- BolC2t06349H
- BolC9t58646H
- BolC4t27286H
- BolC2t12397H
- BolC3t15744H
- BolC8t51172H
- BolC2t06405H
- BolC4t28784H
- BolC3t19246H
- BolC9t56601H
- BolC3t18456H
- BolC4t23788H
- BolC9t59469H
- BolC4t21649H

Identifier: 21.4.1.1.1
Parent bin: Cell wall organisation > cell wall proteins > hydroxyproline-rich glycoprotein activities > arabinogalactan-protein activities
